FAD biosynthesis in Streptococcus pseudoporcinus LQ 940-04

Class: Cofactor biosynthesis. Proteins placed by automatic annotation (unreviewed entries).

Sub-pathway: FAD from FMN
Step 1 of 1: FAD synthase (EC 2.7.7.2); riboflavin kinase (EC 2.7.1.26). Genes: ribF (STRPS_1883, G5KC10)
  FMN + ATP + H(+) = FAD + diphosphate [RHEA:17237]
  riboflavin + ATP = FMN + ADP + H(+) [RHEA:14357]
